Polypeptide chain elongation in Snodgrassella alvi

Class: Protein biosynthesis. Proteins placed by automatic annotation (unreviewed entries).

Other members. Genes: efp (BHC54_04425, A0A066TAK1)
